Organism: Brachyspira intermedia PWSA, genome GCF_000223215.1 (Spirochaetota); 4 of 9 orthologous groups of one pathway present.

- NIF3, GTP cyclohydrolase II (COG0327; EC 3.5.4.16): BINT_RS06665 (WP_014487792.1, 321 aa)
- PhoA, Alkaline phosphatase (COG1785; EC 3.1.3.1): BINT_RS02905 (WP_041177205.1, 530 aa)
- FolC, Folylpolyglutamate synthase/Dihydrofolate synthase (COG0285; EC 6.3.2.12;EC 6.3.2.17): BINT_RS08630 (WP_041177617.1, 436 aa)
- FolA, Dihydrofolate reductase (COG0262; EC 1.5.1.3): BINT_RS08535 (WP_014488172.1, 168 aa)
Not found in this genome: FolE (COG0302), FolE2 (COG1469), FolB (COG1539), FolK (COG0801), FolP (COG0294)

Pathway or system: Folate biosynthesis.
